Organism: Triticum turgidum
Source: MapMan bin assignment (PLAZA 5.0)

Genes assigned to this bin (7):
TRITD3Av1G035580, TRITD3Bv1G044280, TRITD3Bv1G044290, TRITD3Bv1G044320, TRITD3Bv1G044330, TRITD3Bv1G044340, TRITD3Bv1G044350

MapMan bin: Protein homeostasis > protein quality control > smallHsp holdase chaperone activities > class-C-II protein
Identifier: 19.1.8.2
Parent bin: Protein homeostasis > protein quality control > smallHsp holdase chaperone activities
